Fatty acid biosynthesis in Sodiomyces alkalinus F11

Class: Lipid metabolism. Proteins placed by automatic annotation (unreviewed entries).

Member: very-long-chain (3R)-3-hydroxyacyl-CoA dehydratase (EC 4.2.1.134). Genes: SODALDRAFT_320494 (A0A3N2PNG9)
  a very-long-chain (3R)-3-hydroxyacyl-CoA = a very-long-chain (2E)-enoyl-CoA + H2O [RHEA:45812]
Member: very-long-chain 3-oxoacyl-CoA reductase (EC 1.1.1.330). Genes: SODALDRAFT_326415 (A0A3N2Q699)
  a very-long-chain (3R)-3-hydroxyacyl-CoA + NADP(+) = a very-long-chain 3-oxoacyl-CoA + NADPH + H(+) [RHEA:48680]
